Organism: Vibrio xiamenensis. Proteins placed by automatic annotation (unreviewed entries).

Other members. Genes: SAMN04488136_12641 (A0A1G8ES99), SAMN04488136_12640 (A0A1G8ESC0)

Pathway: L-arabinan degradation (glycan metabolism) in Vibrio xiamenensis.
